Tricarboxylic acid cycle in Aeoliella mucimassa

Class: Carbohydrate metabolism. Proteins placed by automatic annotation (unreviewed entries).

Sub-pathway: (S)-malate from fumarate
Step 1 of 1: fumarate hydratase (EC 4.2.1.2). Genes: fumC (Pan181_52210, A0A518AW97)
  (S)-malate = fumarate + H2O [RHEA:12460]

Sub-pathway: isocitrate from oxaloacetate
Step 1 of 2: citrate synthase (unknown stereospecificity) (EC 2.3.3.16); citrate (Si)-synthase (EC 2.3.3.1). Genes: gltA2 (Pan181_20160, A0A518AM70)
  oxaloacetate + acetyl-CoA + H2O = citrate + CoA + H(+) [RHEA:16845]
Step 2 of 2: aconitate hydratase (EC 4.2.1.3); 2-methylisocitrate dehydratase (EC 4.2.1.99). Genes: acn (Pan181_25080, A0A518ANJ5)
  citrate = D-threo-isocitrate [RHEA:10336]
  (2S,3R)-3-hydroxybutane-1,2,3-tricarboxylate = 2-methyl-cis-aconitate + H2O [RHEA:17941]

Sub-pathway: succinate from succinyl-CoA (ligase route)
Step 1 of 1: succinate--CoA ligase (ADP-forming) (EC 6.2.1.5); succinate--CoA ligase (GDP-forming) (EC 6.2.1.4). Genes: sucD_1 (Pan181_17520, A0A518ALE6), sucC (Pan181_17510, A0A518ALG0)
  succinate + ATP + CoA = succinyl-CoA + ADP + phosphate [RHEA:17661]
  GTP + succinate + CoA = succinyl-CoA + GDP + phosphate [RHEA:22120]
